EMBL GEMs Lactobacillus equi DSM 15833 JCM 10991: Cofactor and Prosthetic Group Biosynthesis
Organism: Lactobacillus equi DSM 15833 JCM 10991
67 reactions and 40 genes.
The model file names no subsystems; reactions are grouped by the subsystem or pathway that their identifiers have in BiGG, VMH, KEGG or MetaCyc, so a group may be only a fragment of its pathway.

1. S-adenosylmethione:2-demthylmenaquinole methyltransferase (menaquinone 8), EC 2.1.1.163
   2-Demethylmenaquinol 8 + S-Adenosyl-L-methionine => S-Adenosyl-L-homocysteine + H+ + Menaquinol 8  (cytosol)

2. L-aspartate oxidase, EC 1.4.3.16
   L-Aspartate + O2 => H+ + Hydrogen peroxide + Iminoaspartate  (cytosol)
   Genes: WP_051528012.1

3. Quinolinate synthase, EC 2.5.1.72
   Dihydroxyacetone phosphate + Iminoaspartate => 2 H2O + Phosphate + Quinolinate  (cytosol)

4. Nicotinate-nucleotide diphosphorylase (carboxylating), EC 2.4.2.19
   2 H+ + 5-Phospho-alpha-D-ribose 1-diphosphate + Quinolinate => CO2 + Nicotinate D-ribonucleotide + Diphosphate  (cytosol)

5. 2,3-dihydroxybenzoylserine hydrolase
   2,3-dihydroxybenzoylserine + H2O => 2,3-Dihydroxybenzoate + L-Serine  (cytosol)

6. 2,3-dihydroxybenzoate adenylate synthase, EC 2.7.7.58
   2,3-Dihydroxybenzoate + ATP => (2,3-Dihydroxybenzoyl)adenylate + Diphosphate  (cytosol)

7. Enterochelin synthase
   3 (2,3-Dihydroxybenzoyl)adenylate + 3 L-seryl-AMP => 6 AMP + Enterochelin + 9 H+  (cytosol)

8. (L-seryl)adenylate synthase
   ATP + H+ + L-Serine <=> Diphosphate + L-seryl-AMP  (cytosol)

9. 1-deoxy-D-xylulose 5-phosphate synthase, EC 2.2.1.7
   Glyceraldehyde 3-phosphate + H+ + Pyruvate => CO2 + 1-deoxy-D-xylulose 5-phosphate  (cytosol)
   Genes: WP_025020978.1 or WP_025021184.1

10. Pyridoxine 5'-phosphate synthase
   1-deoxy-D-xylulose 5-phosphate + NAD+ + O-Phospho-4-hydroxy-L-threonine => CO2 + H+ + 2 H2O + NADH + Pyridoxine 5'-phosphate + Phosphate  (cytosol)

11. Pyridoxine 5-phosphate phosphatase, EC 3.1.3.74
   H2O + Pyridoxine 5'-phosphate => Phosphate + Pyridoxine  (cytosol)
   Genes: WP_025020428.1 or WP_025020699.1

12. Thiazole phosphate synthesis
   ATP + Dehydroglycine + 1-deoxy-D-xylulose 5-phosphate + H+ + IscS with bound sulfur + NADPH => 4-Methyl-5-(2-phosphoethyl)-thiazole + AMP + CO2 + 2 H2O + IscS sulfur acceptor protein + NADP+ + Diphosphate  (cytosol)

13. Thiamine-phosphate diphosphorylase, EC 2.5.1.3
   2-Methyl-4-amino-5-hydroxymethylpyrimidine diphosphate + 4-Methyl-5-(2-phosphoethyl)-thiazole + H+ => Diphosphate + Thiamin monophosphate  (cytosol)
   Genes: WP_025021384.1

14. Thiamine-phosphate kinase, EC 2.7.4.16
   ATP + Thiamin monophosphate => ADP + Thiamine diphosphate  (cytosol)
   Genes: WP_025020957.1

15. Acidphosphatase, EC 3.1.3.2
   2 H2O + Thiamine diphosphate => H+ + 2 Phosphate + Thiamin  (cytosol)

16. ISC Cysteine desulfuration
   L-Cysteine + IscS sulfur acceptor protein => L-Alanine + IscS with bound sulfur  (cytosol)
   Genes: WP_025020240.1

17. Erythrose 4-phosphate dehydrogenase, EC 1.2.1.72
   D-Erythrose 4-phosphate + H2O + NAD+ <=> 4-Phospho-D-erythronate + 2 H+ + NADH  (cytosol)

18. Erythronate 4-phosphate (4per) dehydrogenase, EC 1.1.1.290
   4-Phospho-D-erythronate + NAD+ <=> H+ + NADH + 2-Oxo-3-hydroxy-4-phosphobutanoate  (cytosol)

19. O-Phospho-4-hydroxy-L-threonine:2-oxoglutarate aminotransferase, EC 2.6.1.52
   L-Glutamate + 2-Oxo-3-hydroxy-4-phosphobutanoate <=> 2-Oxoglutarate + O-Phospho-4-hydroxy-L-threonine  (cytosol)
   Genes: WP_023859077.1

20. 4-Hydroxy-L-threonine synthase, EC 4.2.3.1
   H2O + O-Phospho-4-hydroxy-L-threonine => 4-Hydroxy-L-threonine + Phosphate  (cytosol)
   Genes: WP_025020692.1

21. 4-Hydroxy-L-threonine kinase, EC 2.7.1
   4-Hydroxy-L-threonine + ATP => ADP + H+ + O-Phospho-4-hydroxy-L-threonine  (cytosol)

22. Flavin reductase, EC 1.5.1.41
   H+ + NADPH + Riboflavin => NADP+ + Reduced riboflavin  (cytosol)
   Genes: WP_081782011.1

23. Flavin reductase (NAD), EC 1.5.1.41
   H+ + NADH + Riboflavin => NAD+ + Reduced riboflavin  (cytosol)
   Genes: WP_081782011.1

24. Glutathione oxidoreductase, EC 1.8.1.7
   Oxidized glutathione + H+ + NADPH <=> 2 Reduced glutathione + NADP+  (cytosol)
   Genes: WP_025021166.1

25. GTP cyclohydrolase I, EC 3.5.4.16
   GTP + H2O => 2-Amino-4-hydroxy-6-(erythro-1,2,3-trihydroxypropyl)dihydropteridine triphosphate + Formate + H+  (cytosol)

26. Dihydroneopterin triphosphate pyrophosphatase, EC 3.6.1.67
   2-Amino-4-hydroxy-6-(erythro-1,2,3-trihydroxypropyl)dihydropteridine triphosphate + H2O => Dihydroneopterin monophosphate + H+ + Diphosphate  (cytosol)
   Genes: WP_025020281.1 or WP_025020589.1 or WP_025021541.1

27. Dihydroneopterin monophosphate dephosphorylase, EC 3.6.1.-
   Dihydroneopterin monophosphate + H2O => Dihydroneopterin + Phosphate  (cytosol)
   Genes: WP_025020281.1

28. Dihydroneopterin aldolase reversible, EC 4.1.2.25
   Dihydroneopterin <=> 6-hydroxymethyl dihydropterin + Glycolaldehyde  (cytosol)
   Genes: WP_025021367.1

29. 6-hydroxymethyl-dihydropterin pyrophosphokinase, EC 2.7.6.3
   6-hydroxymethyl dihydropterin + ATP => 6-hydroxymethyl-dihydropterin pyrophosphate + AMP + H+  (cytosol)

30. Dihydropteroate synthase, EC 2.5.1.15
   4-Aminobenzoate + 6-hydroxymethyl-dihydropterin pyrophosphate => Dihydropteroate + Diphosphate  (cytosol)

31. Dihydrofolate synthase, EC 6.3.2.17
   ATP + Dihydropteroate + L-Glutamate => ADP + 7,8-Dihydrofolate + H+ + Phosphate  (cytosol)
   Genes: WP_025020227.1

32. Dihydrofolate reductase, EC 1.5.1.3
   7,8-Dihydrofolate + H+ + NADPH <=> NADP+ + 5,6,7,8-Tetrahydrofolate  (cytosol)
   Genes: WP_023859505.1

33. GTP diphosphokinase, EC 2.7.6.5
   ATP + GTP => AMP + Guanosine 3'-diphosphate 5'-triphosphate + H+  (cytosol)
   Genes: WP_035188274.1

34. Guanosine 3'-diphosphate 5'-triphosphate 3'-diphosphatase, EC 3.1.7.2
   Guanosine 3'-diphosphate 5'-triphosphate + H2O => GTP + Diphosphate  (cytosol)

35. Hydroxyethylthiazole kinase, EC 2.7.1.50
   4-Methyl-5-(2-hydroxyethyl)-thiazole + ATP => 4-Methyl-5-(2-phosphoethyl)-thiazole + ADP + H+  (cytosol)
   Genes: WP_025021383.1

36. Hydroxymethylpyrimidine kinase (ATP), EC 2.7.1.49
   4-Amino-5-hydroxymethyl-2-methylpyrimidine + ATP => 4-Amino-2-methyl-5-phosphomethylpyrimidine + ADP + H+  (cytosol)
   Genes: WP_025021228.1 or WP_025021384.1

37. Phosphomethylpyrimidine kinase, EC 2.7.4.7
   4-Amino-2-methyl-5-phosphomethylpyrimidine + ATP => 2-Methyl-4-amino-5-hydroxymethylpyrimidine diphosphate + ADP  (cytosol)
   Genes: WP_025021228.1 or WP_025021384.1

38. 2-Methyl-4-amino-5-hydroxymethylpyrimidine diphosphatase
   2-Methyl-4-amino-5-hydroxymethylpyrimidine diphosphate + H2O => 4-Amino-2-methyl-5-phosphomethylpyrimidine + H+ + Phosphate  (cytosol)
   Genes: WP_035187919.1

39. Isopentenyl-diphosphate D-isomerase, EC 5.3.3.2
   Isopentenyl diphosphate <=> Dimethylallyl diphosphate  (cytosol)
   Genes: WP_025020583.1

40. Dimethylallyltranstransferase, EC 2.5.1.1
   Dimethylallyl diphosphate + Isopentenyl diphosphate => Geranyl diphosphate + Diphosphate  (cytosol)
   Genes: WP_025020271.1

41. Geranyltranstransferase, EC 2.5.1.10
   Geranyl diphosphate + Isopentenyl diphosphate => Farnesyl diphosphate + Diphosphate  (cytosol)
   Genes: WP_025020271.1

42. Octaprenyl pyrophosphate synthase, EC 2.5.1.90
   Farnesyl diphosphate + 5 Isopentenyl diphosphate => All-trans-Octaprenyl diphosphate + 5 Diphosphate  (cytosol)

43. 1,4-dihydroxy-2-naphthoate octaprenyltransferase
   1,4-Dihydroxy-2-naphthoate + All-trans-Octaprenyl diphosphate => 2-Demethylmenaquinone 8 + CO2 + H+ + Diphosphate  (cytosol)

44. 3-methyl-2-oxobutanoate hydroxymethyltransferase, EC 2.1.2.11
   3-Methyl-2-oxobutanoate + H2O + 5,10-Methylenetetrahydrofolate => 2-Dehydropantoate + 5,6,7,8-Tetrahydrofolate  (cytosol)

45. 2-dehydropantoate 2-reductase, EC 1.1.1.169
   2-Dehydropantoate + H+ + NADPH => NADP+ + (R)-Pantoate  (cytosol)
   Genes: WP_025020922.1

46. Pantothenate synthase, EC 6.3.2.1
   Beta-Alanine + ATP + (R)-Pantoate => AMP + H+ + (R)-Pantothenate + Diphosphate  (cytosol)

47. Pantothenate kinase, EC 2.7.1.33
   ATP + (R)-Pantothenate => D-4'-Phosphopantothenate + ADP + H+  (cytosol)
   Genes: WP_025021179.1 or WP_025021568.1

48. Phosphopantothenate-cysteine ligase, EC 6.3.2.5
   D-4'-Phosphopantothenate + CTP + L-Cysteine => N-((R)-4-Phosphopantothenoyl)-L-cysteine + CMP + H+ + Diphosphate  (cytosol)
   Genes: WP_051527971.1

49. Phosphopantothenoylcysteine decarboxylase, EC 4.1.1.36
   N-((R)-4-Phosphopantothenoyl)-L-cysteine + H+ => CO2 + Pantetheine 4'-phosphate  (cytosol)
   Genes: WP_051527971.1

50. Pantetheine-phosphate adenylyltransferase, EC 2.7.7.3
   ATP + H+ + Pantetheine 4'-phosphate => Dephospho-CoA + Diphosphate  (cytosol)
   Genes: WP_023858920.1

51. Dephospho-CoA kinase, EC 2.7.1.24
   ATP + Dephospho-CoA => ADP + CoA + H+  (cytosol)
   Genes: WP_025020779.1

52. NAD diphosphatase, EC 3.6.1.9
   H2O + NAD+ => AMP + 2 H+ + NMN  (cytosol)
   Genes: WP_025020883.1 or WP_025021421.1

53. Nicotinamide-nucleotide adenylyltransferase, EC 2.7.7.18
   ATP + H+ + NMN => NAD+ + Diphosphate  (cytosol)
   Genes: WP_025020313.1

54. NAD kinase, EC 2.7.1.23
   ATP + NAD+ => ADP + H+ + NADP+  (cytosol)
   Genes: WP_023860201.1

55. NADP phosphatase, EC 3.1.3.-
   H2O + NADP+ => NAD+ + Phosphate  (cytosol)

56. NAD synthase (nh3), EC 6.3.1.5
   ATP + Deamino-NAD+ + Ammonium => AMP + H+ + NAD+ + Diphosphate  (cytosol)
   Genes: WP_025021077.1

57. Nicotinamidase, EC 3.5.1.19
   H2O + Nicotinamide => Nicotinate + Ammonium  (cytosol)
   Genes: WP_025021241.1

58. Naphthoate synthase, EC 4.1.3.36
   O-Succinylbenzoyl-CoA => CoA + 1,4-Dihydroxy-2-naphthoate  (cytosol)

59. Riboflavin kinase, EC 2.7.1.26
   ATP + Riboflavin => ADP + FMN + H+  (cytosol)
   Genes: WP_025020628.1

60. FMN adenylyltransferase, EC 2.7.7.2
   ATP + FMN + H+ => FAD + Diphosphate  (cytosol)
   Genes: WP_025020628.1

61. FMN reductase, EC 1.5.1.42
   FMN + H+ + NADH => Reduced FMN + NAD+  (cytosol)
   Genes: WP_023859152.1

62. Tyrosine lyase, EC 4.1.99.19
   S-Adenosyl-L-methionine + NADPH + L-Tyrosine => P-Cresol + 5'-Deoxyadenosine + Dehydroglycine + H+ + L-Methionine + NADP+  (cytosol)

63. 5'-deoxyadenosine nuclosidase
   5'-Deoxyadenosine + H2O => 5'-deoxyribose + Adenine  (cytosol)
   Genes: WP_025020239.1

64. Hypothetical enyme, EC 3.1.3.74
   H2O + Pyridoxamine 5'-phosphate => Phosphate + Pyridoxamine  (cytosol)
   Genes: WP_025020699.1

65. Pyridoxamine kinase, EC 2.7.1.35
   ATP + Pyridoxamine => ADP + H+ + Pyridoxamine 5'-phosphate  (cytosol)

66. Pyridoxal kinase, EC 2.7.1.35
   ATP + Pyridoxal => ADP + H+ + Pyridoxal 5'-phosphate  (cytosol)

67. Pyridoxal 5-phosphate phosphatase, EC 3.1.3.74
   H2O + Pyridoxal 5'-phosphate => Phosphate + Pyridoxal  (cytosol)
   Genes: WP_025020428.1 or WP_025020699.1 or WP_025020862.1 or WP_035187919.1

Genes: WP_035187919.1, WP_025020692.1, WP_025020239.1, WP_051528012.1, WP_023859505.1, WP_025020227.1, WP_025021367.1, WP_025020271.1, WP_025020281.1, WP_025020589.1, WP_025021541.1, WP_025020779.1, WP_025020922.1, WP_025020978.1, WP_025021184.1, WP_081782011.1, WP_025020628.1, WP_023859152.1, WP_025021166.1, WP_035188274.1, WP_025021383.1, WP_025021228.1, WP_025021384.1, WP_025020699.1, WP_025020240.1, WP_025020583.1, WP_025020883.1, WP_025021421.1, WP_023860201.1, WP_025021077.1, WP_025020313.1, WP_025021241.1, WP_023859077.1, WP_025020428.1, WP_025021179.1, WP_025021568.1, WP_051527971.1, WP_023858920.1, WP_025020862.1, WP_025020957.1